Purine synthesis in Clostridium saccharogumia DSM 17460
Subsystem of AGORA2 Clostridium saccharogumia DSM 17460, a genome-scale metabolic model of Clostridium saccharogumia DSM 17460, version 2.01. It holds 11 reactions and 11 genes.

1. adenylsuccinate lyase (ADSL1r), EC 4.3.2.2
   N6-(1,2-Dicarboxyethyl)-AMP <-> AMP + Fumarate  (cytosol)
   Genes: g.240337.CDS.2118 or g.240337.CDS.2118

2. adenylosuccinate lyase (ADSL2r), EC 4.3.2.2
   (S)-2-[5-Amino-1-(5-phospho-D-ribosyl)imidazole-4-carboxamido]succinate <-> 5-Amino-1-(5-Phospho-D-ribosyl)imidazole-4-carboxamide + Fumarate  (cytosol)
   Genes: g.240337.CDS.2118 or g.240337.CDS.2118

3. Phosphoribosylaminoimidazolecarboxamide Formyltransferase (AICART), EC 2.1.2.3
   10-Formyltetrahydrofolate + 5-Amino-1-(5-Phospho-D-ribosyl)imidazole-4-carboxamide <-> 5-Formamido-1-(5-phospho-D-ribosyl)imidazole-4-carboxamide + 5,6,7,8-Tetrahydrofolate  (cytosol)
   Genes: g.240337.CDS.2626 and g.240337.CDS.2626

4. IMP Cyclohydrolase (IMPC), EC 2.1.2.3, 3.5.4.10
   Water + IMP <-> 5-Formamido-1-(5-phospho-D-ribosyl)imidazole-4-carboxamide  (cytosol)
   Genes: g.240337.CDS.2626 and g.240337.CDS.2626

5. Glutamine Phosphoribosyldiphosphate Amidotransferase (GLUPRT), EC 2.4.2.14
   L-glutamine + Water + 5-Phospho-alpha-D-ribose 1-diphosphate -> L-glutamate + Diphosphate + 5-Phospho-beta-D-ribosylamine  (cytosol)
   Genes: (g.240337.CDS.1359 or g.240337.CDS.763) or g.240337.CDS.1852

6. phosphoribosylglycinamide synthetase (PRAGS), EC 6.3.4.13
   ATP + Glycine + 5-Phospho-beta-D-ribosylamine -> ADP + N1-(5-Phospho-D-ribosyl)glycinamide + proton + hydrogenphosphate  (cytosol)
   Genes: g.240337.CDS.2059

7. phosphoribosylglycinamide formyltransferase, irreversible (GARFTi), EC 2.1.2.2
   10-Formyltetrahydrofolate + N1-(5-Phospho-D-ribosyl)glycinamide -> N2-Formyl-N1-(5-phospho-D-ribosyl)glycinamide + proton + 5,6,7,8-Tetrahydrofolate  (cytosol)
   Genes: g.240337.CDS.2724 or g.240337.CDS.2724

8. Phosphoribosylformylglycinamidine Synthase (PRFGS), EC 6.3.5.3
   ATP + N2-Formyl-N1-(5-phospho-D-ribosyl)glycinamide + L-glutamine + Water -> ADP + 2-(Formamido)-N1-(5-phospho-D-ribosyl)acetamidine + L-glutamate + proton + hydrogenphosphate  (cytosol)
   Genes: unknown gene and g.240337.CDS.2616 and g.240337.CDS.2616

9. phosphoribosylaminoimidazole synthase (PRAIS), EC 6.3.3.1
   ATP + 2-(Formamido)-N1-(5-phospho-D-ribosyl)acetamidine -> ADP + 5-amino-1-(5-phospho-D-ribosyl)imidazole + 2 proton + hydrogenphosphate  (cytosol)
   Genes: g.240337.CDS.1992 or g.240337.CDS.1992

10. Phosphoribosylaminoimidazole carboxylase (AIRC4), EC 4.1.1.21
   5-amino-1-(5-phospho-D-ribosyl)imidazole + ATP + Bicarbonate -> 5-amino-1-(5-phospho-D-ribosyl)imidazole-4-carboxylate + ADP + proton + hydrogenphosphate  (cytosol)
   Genes: g.240337.CDS.2220 and unknown gene

11. phosphoribosylaminoimidazolesuccinocarboxamide synthase (PRASCSi), EC 6.3.2.6
   5-amino-1-(5-phospho-D-ribosyl)imidazole-4-carboxylate + L-aspartate + ATP -> (S)-2-[5-Amino-1-(5-phospho-D-ribosyl)imidazole-4-carboxamido]succinate + ADP + proton + hydrogenphosphate  (cytosol)
   Genes: g.240337.CDS.2197 or g.240337.CDS.1992

Genes: g.240337.CDS.2118, g.240337.CDS.2626, g.240337.CDS.2220, g.240337.CDS.2724, g.240337.CDS.1359, g.240337.CDS.763, g.240337.CDS.1852, g.240337.CDS.2059, g.240337.CDS.1992, g.240337.CDS.2197, g.240337.CDS.2616